Ethanolamine degradation in Vibrio albus

Class: Amine and polyamine degradation. Proteins placed by automatic annotation (unreviewed entries).

Member: ethanolamine ammonia-lyase (EC 4.3.1.7). Genes: eutC (DI392_10070, A0A2U3B8U5), eutB (DI392_10075, A0A2U3B916)
  ethanolamine = acetaldehyde + NH4(+) [RHEA:15313]
